Organism: Aspergillus pseudotamarii. Proteins placed by automatic annotation (unreviewed entries).

Sub-pathway: isopentenyl diphosphate from (R)-mevalonate
Step 1 of 3: mevalonate kinase (EC 2.7.1.36). Genes: BDV38DRAFT_266034 (A0A5N6S898)
  (R)-mevalonate + ATP = (R)-5-phosphomevalonate + ADP + H(+) [RHEA:17065]
Step 2 of 3: phosphomevalonate kinase (EC 2.7.4.2). Genes: BDV38DRAFT_96865 (A0A5N6T9S9)
  (R)-5-phosphomevalonate + ATP = (R)-5-diphosphomevalonate + ADP [RHEA:16341]
Step 3 of 3: diphosphomevalonate decarboxylase (EC 4.1.1.33). Genes: BDV38DRAFT_271725 (A0A5N6SQK4)
  (R)-5-diphosphomevalonate + ATP = isopentenyl diphosphate + ADP + CO2 + phosphate [RHEA:23732]

Not placed at a step:
Other members. Genes: BDV38DRAFT_285159 (A0A5N6SN08)

Pathway: isopentenyl diphosphate biosynthesis via mevalonate pathway (isoprenoid biosynthesis) in Aspergillus pseudotamarii.
